One subsystem of EMBL GEMs Paenibacillus fonticola DSM 21315, a genome-scale metabolic model of Paenibacillus fonticola DSM 21315: 102 reactions and 108 genes.
The model file names no subsystems; reactions are grouped by the subsystem or pathway that their identifiers have in BiGG, VMH, KEGG or MetaCyc, so a group may be only a fragment of its pathway.

1. 2-dehydro-D-gluconate reductase (NADH)
   H+ + NADH + 2-Dehydro-D-gluconate => D-Gluconate + NAD+  (cytosol)
   Genes: WP_019639297.1

2. 5-dehydro-D-gluconate reductase, EC 1.1.1.69
   5-Dehydro-D-gluconate + H+ + NADPH <=> D-Gluconate + NADP+  (cytosol)
   Genes: WP_019638005.1 or WP_019638164.1

3. Gluconokinase, EC 2.7.1.12
   ATP + D-Gluconate => 6-Phospho-D-gluconate + ADP + H+  (cytosol)
   Genes: WP_033404313.1

4. 2-dehydro-D-gluconate reductase (NADPH), EC 1.1.1.215
   H+ + NADPH + 2-Dehydro-D-gluconate => D-Gluconate + NADP+  (cytosol)
   Genes: WP_019639297.1

5. 3-hydroxycinnamate hydroxylase, EC 1.14.13.127
   3-hydroxycinnamic acid + H+ + NADH + O2 => 2,3-dihydroxicinnamic acid + H2O + NAD+  (cytosol)
   Genes: WP_019636475.1

6. 2,3-dihydroxycinnamate 1,2-dioxygenase, EC 1.13.11.16
   2,3-dihydroxicinnamic acid + O2 => H+ + 2-hydroxy-6-ketononatrienedioate  (cytosol)

7. 2-hydroxy-6-ketononotrienedioate hydrolase, EC 3.7.1.14
   H2O + 2-hydroxy-6-ketononatrienedioate => Fumarate + H+ + 2-Oxopent-4-enoate  (cytosol)
   Genes: WP_019638611.1 or WP_019640126.1

8. 2-oxopent-4-enoate hydratase, EC 4.2.1.80
   H2O + 2-Oxopent-4-enoate => 4-Hydroxy-2-oxopentanoate  (cytosol)

9. 4-hydroxy-2-oxopentanoate aldolase, EC 4.1.3.39
   4-Hydroxy-2-oxopentanoate => Acetaldehyde + Pyruvate  (cytosol)
   Genes: WP_019639372.1

10. Methylisocitrate lyase, EC 4.1.3.30
   Methylisocitrate <=> Pyruvate + Succinate  (cytosol)

11. Arbutin 6-phosphate glucohydrolase, EC 3.2.1.86
   Arbutin 6-phosphate + H2O => D-Glucose 6-phosphate + Hydroquinone  (cytosol)
   Genes: WP_019639492.1 or WP_019640301.1

12. Phosphoglucomutase, EC 5.4.2.5
   D-Glucose 1-phosphate <=> D-Glucose 6-phosphate  (cytosol)
   Genes: WP_019640686.1

13. N-Acetylneuraminate lyase, EC 4.1.3.3
   N-Acetylneuraminate => N-Acetyl-D-mannosamine + Pyruvate  (cytosol)
   Genes: WP_019637917.1

14. N-acetyl-D-mannosamine kinase, EC 2.7.1.60
   N-Acetyl-D-mannosamine + ATP => N-Acetyl-D-mannosamine 6-phosphate + ADP + H+  (cytosol)
   Genes: WP_019640586.1

15. N-acetylmannosamine 6-phosphate epimerase, EC 5.1.3.9
   N-Acetyl-D-mannosamine 6-phosphate <=> N-Acetyl-D-glucosamine 6-phosphate  (cytosol)
   Genes: WP_019637913.1

16. N-acetylglucosamine-6-phosphate deacetylase, EC 3.5.1.25
   N-Acetyl-D-glucosamine 6-phosphate + H2O => Acetate + D-Glucosamine 6-phosphate  (cytosol)
   Genes: WP_019638547.1

17. Glucosamine-6-phosphate deaminase, EC 3.5.99.6
   D-Glucosamine 6-phosphate + H2O => D-Fructose 6-phosphate + Ammonium  (cytosol)
   Genes: WP_019638546.1

18. D-fructose 6-phosphate phosphatase
   D-Fructose 6-phosphate + H2O => D-Fructose + Phosphate  (cytosol)
   Genes: WP_026342099.1

19. Hexokinase (D-fructose:ATP), EC 2.7.1.4
   ATP + D-Fructose => ADP + D-Fructose 6-phosphate + H+  (cytosol)
   Genes: WP_019637397.1 or WP_019638755.1 or WP_051107673.1

20. Mannitol-1-phosphate 5-dehydrogenase, EC 1.1.1.17
   D-Mannitol 1-phosphate + NAD+ <=> D-Fructose 6-phosphate + H+ + NADH  (cytosol)
   Genes: WP_019637924.1

21. Mannose-6-phosphate isomerase, EC 5.3.1.8
   D-Mannose 6-phosphate <=> D-Fructose 6-phosphate  (cytosol)
   Genes: WP_019636181.1

22. Sorbitol-6-phosphate dehydrogenase, EC 1.1.1.140
   NAD+ + D-Sorbitol 6-phosphate <=> D-Fructose 6-phosphate + H+ + NADH  (cytosol)
   Genes: WP_019639627.1

23. Xylose isomerase, EC 5.3.1.5
   D-Glucose <=> D-Fructose  (cytosol)
   Genes: WP_019637313.1

24. Adenosine hydrolase, EC 3.2.2.8
   Adenosine + H2O => Adenine + D-Ribose  (cytosol)
   Genes: WP_019636593.1

25. Ribokinase, EC 2.7.1.15
   ATP + D-Ribose => ADP + H+ + Alpha-D-Ribose 5-phosphate  (cytosol)
   Genes: WP_019636592.1 or WP_019637827.1 or WP_019638756.1

26. Phosphopentomutase, EC 5.4.2, 5.4.2.2, 5.4.2.7
   Alpha-D-Ribose 1-phosphate <=> Alpha-D-Ribose 5-phosphate  (cytosol)
   Genes: WP_019637629.1

27. Ribose 5-phosphate phosphatase
   H2O + Alpha-D-Ribose 5-phosphate => Phosphate + D-Ribose  (cytosol)
   Genes: WP_026342099.1

28. Alcohol dehydrogenase (glycerol), EC 1.1.1.72
   D-Glyceraldehyde + H+ + NADH <=> Glycerol + NAD+  (cytosol)
   Genes: WP_019637659.1

29. Glycerol dehydrogenase, EC 1.1.1.6
   Glycerol + NAD+ => Dihydroxyacetone + H+ + NADH  (cytosol)
   Genes: WP_019639365.1

30. Glycerol kinase, EC 2.7.1.30
   ATP + Glycerol => ADP + Glycerol 3-phosphate + H+  (cytosol)
   Genes: WP_019636766.1 or WP_019638543.1

31. Glycerol-3-phosphatase, EC 3.1.3.21
   Glycerol 3-phosphate + H2O => Glycerol + Phosphate  (cytosol)
   Genes: WP_026342099.1

32. Alcohol dehydrogenase (butanol), EC 1.1.1, 1.1.1.-
   NAD+ + Butanol <=> Butanal + H+ + NADH  (cytosol)
   Genes: WP_019637659.1

33. Butyraldehyde:ferredoxin oxidoreductase
   Butanal + H2O + Ferredoxin (oxidized form 4:2) <=> Butyrate (n-C4:0) + 3 H+ + Ferredoxin (reduced form 4:2)  (cytosol)

34. Pyruvate synthase
   2-Oxobutanoate + CoA + Ferredoxin (oxidized form 4:2) <=> CO2 + H+ + Propanoyl-CoA + Ferredoxin (reduced form 4:2)  (cytosol)

35. 4-methyl-2-oxopentaoate dehydrogenase (ferredoxin)
   4-Methyl-2-oxopentanoate + CoA + Ferredoxin (oxidized form 4:2) <=> CO2 + H+ + Isovaleryl-CoA + Ferredoxin (reduced form 4:2)  (cytosol)

36. 2-methylcitrate synthase, EC 2.3.3.5
   H2O + Oxaloacetate + Propanoyl-CoA => 2-Methylcitrate + CoA + H+  (cytosol)

37. 2-methylcitrate dehydratase, EC 4.2.1.79
   2-Methylcitrate => Cis-2-Methylaconitate + H2O  (cytosol)

38. 2-methylisocitrate dehydratase, EC 4.2.1.99
   Cis-2-Methylaconitate + H2O <=> Methylisocitrate  (cytosol)
   Genes: WP_019635165.1

39. Phosphate acetyltransferase, EC 2.3.1.8
   Phosphate + Propanoyl-CoA => CoA + Propanoyl phosphate  (cytosol)

40. Propionate kinase, EC 2.7.2.15
   ADP + Propanoyl phosphate <=> ATP + Propionate (n-C3:0)  (cytosol)
   Genes: WP_019640103.1

41. Allantoate amidohydrolase, EC 3.5.3.9
   Allantoate + 2 H+ + 2 H2O => CO2 + 2 Ammonium + (-)-Ureidoglycolate  (cytosol)
   Genes: WP_019635943.1

42. Altronate hydrolase, EC 4.2.1.7
   D-Altronate => 2-Dehydro-3-deoxy-D-gluconate + H2O  (cytosol)
   Genes: WP_019640503.1

43. 2-dehydro-3-deoxygluconokinase, EC 2.7.1.45
   2-Dehydro-3-deoxy-D-gluconate + ATP => 2-Dehydro-3-deoxy-D-gluconate 6-phosphate + ADP + H+  (cytosol)
   Genes: WP_019636804.1 or WP_019638341.1

44. L-fucose isomerase, EC 5.3.1.3
   D Arabinose <=> D-Ribulose  (cytosol)
   Genes: WP_019636054.1 or WP_019638585.1

45. L-arabinose isomerase, EC 5.3.1.4
   L-Arabinose <=> L-Ribulose  (cytosol)
   Genes: WP_019636647.1

46. L-ribulokinase (L-ribulose), EC 2.7.1.16
   ATP + L-Ribulose => ADP + H+ + L-Ribulose 5-phosphate  (cytosol)
   Genes: WP_019636650.1 or WP_019640119.1

47. L-ribulose-phosphate 4-epimerase, EC 5.1.3.4
   L-Ribulose 5-phosphate <=> D-Xylulose 5-phosphate  (cytosol)
   Genes: WP_019636649.1

48. L-ascorbate 6-phosphate lactonase, EC 3.1.1.-
   L-ascorbate-6-phosphate + H2O => 3-keto-L-gulonate-6-phosphate + H+  (cytosol)
   Genes: WP_019635451.1

49. 3-keto-L-gulonate 6-phosphate decarboxylase, EC 4.1.1.85
   3-keto-L-gulonate-6-phosphate + H+ => CO2 + L-Xylulose 5-phosphate  (cytosol)

50. L-xylulose 5-phosphate 3-epimerase, EC 5.1.3.22
   L-Xylulose 5-phosphate => L-Ribulose 5-phosphate  (cytosol)
   Genes: WP_019636649.1

51. 6-phospho-beta-glucosidase
   H2O + 6pgg c => D-Glucose 6-phosphate + D-Glucose  (cytosol)
   Genes: WP_019639492.1 or WP_019640301.1

52. 3,5-cyclic-nucleotide phosphodiesterase
   H2O + Cyclic diguanosine monophosphate => H+ + 5-Phosphoguanylyl(3->5)guanosine  (cytosol)
   Genes: WP_019635253.1 or WP_019636082.1 or WP_019636573.1 or WP_019637272.1 or WP_019637382.1 or WP_019638360.1 or WP_019639374.1 or WP_019639376.1 or WP_019639431.1 or WP_019640165.1

53. Cytidine hydrolase, EC 3.2.2.8
   Cytidine + H2O => Cytosine + D-Ribose  (cytosol)
   Genes: WP_019636593.1 or WP_019637825.1 or WP_026342146.1

54. Deoxyribokinase, EC 2.7.1.15
   ATP + Deoxyribose => 2-Deoxy-D-ribose 5-phosphate + ADP + H+  (cytosol)
   Genes: WP_019636592.1 or WP_019637827.1 or WP_019638756.1

55. Deoxyribose-phosphate aldolase, EC 4.1.2.4
   2-Deoxy-D-ribose 5-phosphate => Acetaldehyde + Glyceraldehyde 3-phosphate  (cytosol)
   Genes: WP_019637630.1

56. Tagatose-bisphosphate aldolase, EC 4.1.2.40
   D-Tagatose 1,6-biphosphate <=> Dihydroxyacetone phosphate + Glyceraldehyde 3-phosphate  (cytosol)

57. Alkaline phosphatase, EC 3.1.3.2
   Dihydroxyacetone phosphate + H2O => Dihydroxyacetone + Phosphate  (cytosol)
   Genes: WP_019638499.1

58. L-fuculose 1-phosphate aldolase, EC 4.1.2.17
   L-Fuculose 1-phosphate <=> Dihydroxyacetone phosphate + L-Lactaldehyde  (cytosol)
   Genes: WP_019636055.1

59. Rhamnulose-1-phosphate aldolase, EC 4.1.2.19
   L-Rhamnulose 1-phosphate <=> Dihydroxyacetone phosphate + L-Lactaldehyde  (cytosol)
   Genes: WP_019638013.1

60. Lactaldehyde dehydrogenase, EC 1.2.1.22
   H2O + L-Lactaldehyde + NAD+ => 2 H+ + L-Lactate + NADH  (cytosol)

61. Phosphopentomutase 2 (deoxyribose), EC 5.4.2.7
   2-Deoxy-D-ribose 1-phosphate <=> 2-Deoxy-D-ribose 5-phosphate  (cytosol)
   Genes: WP_019637629.1

62. L-fucose isomerase, EC 5.3.1.3
   L-Fucose <=> L-fuculose  (cytosol)
   Genes: WP_019636054.1

63. L-fuculokinase, EC 2.7.1.51
   ATP + L-fuculose => ADP + L-Fuculose 1-phosphate + H+  (cytosol)

64. Beta-fructofuranosidase, EC 3.2.1.26
   H2O + Sucrose 6-phosphate => D-Fructose + D-Glucose 6-phosphate  (cytosol)
   Genes: WP_019636350.1 or WP_019637224.1 or WP_019637398.1 or WP_019639664.1

65. Formyl-CoA Transferase, EC 2.8.3.16
   Formyl-CoA + Oxalate <=> Formate + Oxalyl-CoA  (cytosol)
   Genes: WP_026342113.1

66. Fructose-1-phosphate kinase, EC 2.7.1.56
   ATP + D-Fructose 1-phosphate => ADP + D-Fructose 1,6-bisphosphate + H+  (cytosol)
   Genes: WP_019637929.1

67. L-galactonate oxidoreductase, EC 1.1.1.
   L-Galactonate + NAD+ => H+ + NADH + D-Tagaturonate  (cytosol)
   Genes: WP_026342510.1

68. Glucuronate isomerase (D-galacturonate), EC 5.3.1.12
   D-Galacturonate <=> D-Tagaturonate  (cytosol)
   Genes: WP_019640502.1

69. Tagaturonate reductase, EC 1.1.1.58
   D-Altronate + NAD+ <=> H+ + NADH + D-Tagaturonate  (cytosol)
   Genes: WP_019640504.1

70. A-galactosidase (melibiose), EC 3.2.1.22
   H2O + Melibiose => D-Galactose + D-Glucose  (cytosol)
   Genes: WP_019635428.1 or WP_019637251.1 or WP_019638161.1 or WP_019638463.1 or WP_019640523.1

71. Galactokinase, EC 2.7.1.6
   ATP + D-Galactose <=> ADP + Alpha-D-Galactose 1-phosphate + H+  (cytosol)
   Genes: WP_019636841.1 or WP_019639873.1

72. Glucuronate isomerase (D-glucuronate), EC 5.3.1.12
   D-Glucuronate <=> D-Fructuronate  (cytosol)
   Genes: WP_019640502.1

73. Mannonate oxidoreductase, EC 1.1.1.57
   D-Mannonate + NAD+ <=> D-Fructuronate + H+ + NADH  (cytosol)

74. Hydroxypyruvate isomerase, EC 5.3.1.22
   Hydroxypyruvate <=> 2-Hydroxy-3-oxopropanoate  (cytosol)

75. Tartronate semialdehyde reductase, EC 1.1.1.60
   2-Hydroxy-3-oxopropanoate + H+ + NADH <=> (R)-Glycerate + NAD+  (cytosol)
   Genes: WP_019638470.1

76. Hydroxypyruvate reductase (NADH), EC 1.1.1.81
   H+ + Hydroxypyruvate + NADH => (R)-Glycerate + NAD+  (cytosol)
   Genes: WP_019638970.1 or WP_019639297.1

77. Hydroxypyruvate reductase (NADPH), EC 1.1.1.81
   H+ + Hydroxypyruvate + NADPH => (R)-Glycerate + NADP+  (cytosol)
   Genes: WP_019639297.1

78. Ketoinositol reductase
   Myo-Inositol + NADP+ <=> H+ + NADPH + 2-Inosose  (cytosol)
   Genes: WP_019636878.1 or WP_026342410.1

79. B-galactosidase, EC 3.2.1.23
   H2O + Lactose => D-Galactose + D-Glucose  (cytosol)
   Genes: WP_019635960.1 or WP_019636839.1 or WP_019640458.1 or WP_019640518.1

80. B-galactosidase, EC 3.2.1.23
   H2O + Lactose => D-Galactose + D-Glucose  (periplasm)
   Genes: WP_019635297.1

81. Maltodextrin glucosidase (maltoheptaose), EC 3.2.1.20
   H2O + Maltoheptaose => D-Glucose + Maltohexaose  (cytosol)
   Genes: WP_019635428.1 or WP_019637985.1 or WP_019638463.1 or WP_019639529.1

82. Maltodextrin glucosidase (maltohexaose), EC 3.2.1.20
   H2O + Maltohexaose => D-Glucose + Maltopentaose  (cytosol)
   Genes: WP_019635428.1 or WP_019637985.1 or WP_019638463.1 or WP_019639529.1

83. Maltodextrin glucosidase (maltopentaose), EC 3.2.1.74
   H2O + Maltopentaose => D-Glucose + Maltotetraose  (cytosol)
   Genes: WP_019635428.1 or WP_019637985.1 or WP_019638463.1 or WP_019639529.1

84. Maltodextrin glucosidase (maltotetraose)
   H2O + Maltotetraose => D-Glucose + Maltotriose  (cytosol)
   Genes: WP_019635428.1 or WP_019637985.1 or WP_019638463.1 or WP_019639529.1

85. Maltodextrin glucosidase (maltotriose), EC 3.2.1.20
   H2O + Maltotriose => D-Glucose + Maltose  (cytosol)
   Genes: WP_019635428.1 or WP_019637985.1 or WP_019638463.1 or WP_019639529.1

86. Maltose trehalose isomerase, EC 5.4.99.16
   Trehalose <=> Maltose  (cytosol)
   Genes: WP_019637283.1

87. Methylmalonyl-CoA mutase, EC 5.4.99.2
   Succinyl-CoA => (R)-Methylmalonyl-CoA  (cytosol)
   Genes: WP_019636483.1

88. Methylmalonyl-CoA epimerase, EC 5.1.99.1
   (R)-Methylmalonyl-CoA <=> (S)-Methylmalonyl-CoA  (cytosol)
   Genes: WP_019640294.1

89. D-mannonate hydrolyase, EC 4.2.1.8
   D-Mannonate => 2-Dehydro-3-deoxy-D-gluconate + H2O  (cytosol)
   Genes: WP_019638165.1

90. 2-Oxobutanoate formate lyase, EC 2.3.1.54
   2-Oxobutanoate + CoA => Formate + Propanoyl-CoA  (cytosol)
   Genes: WP_019639127.1 and WP_019639128.1

91. Phosphofructokinase, EC 2.7.1.56
   ATP + D-Tagatose 6-phosphate => ADP + H+ + D-Tagatose 1,6-biphosphate  (cytosol)
   Genes: WP_019637929.1 or WP_019638810.1

92. Phosphomannomutase, EC 5.4.2.8
   D-Mannose 1-phosphate <=> D-Mannose 6-phosphate  (cytosol)
   Genes: WP_019635587.1

93. Mannose 6-phosphate phosphatase
   H2O + D-Mannose 6-phosphate => D-Mannose + Phosphate  (cytosol)
   Genes: WP_019637945.1 or WP_026342099.1

94. Hexokinase (D-mannose:ATP), EC 2.7.1.7
   ATP + D-Mannose => ADP + H+ + D-Mannose 6-phosphate  (cytosol)

95. L-rhamnose isomerase, EC 5.3.1.14
   L-Rhamnose <=> L-Rhamnulose  (cytosol)
   Genes: WP_019638014.1 or WP_019639628.1

96. Rhamnulokinase, EC 2.7.1.5
   ATP + L-Rhamnulose => ADP + H+ + L-Rhamnulose 1-phosphate  (cytosol)
   Genes: WP_019636056.1 or WP_019638015.1 or WP_019639626.1

97. Sucrose hydrolyzing enzyme, EC 3.2.1.48
   H2O + Sucrose => D-Fructose + D-Glucose  (cytosol)
   Genes: WP_019636350.1 or WP_019637224.1 or WP_019637398.1 or WP_019637985.1 or WP_019639664.1

98. Trehalose-6-phosphate hydrolase, EC 3.2.1.93
   H2O + Alpha,alpha'-Trehalose 6-phosphate => D-Glucose 6-phosphate + D-Glucose  (cytosol)
   Genes: WP_019639578.1

99. UDPglucose 4-epimerase, EC 5.1.3.2
   UDPglucose <=> UDPgalactose  (cytosol)
   Genes: WP_019638556.1 or WP_019638560.1 or WP_019639872.1

100. Uridine hydrolase, EC 3.2.2.3
   H2O + Uridine => D-Ribose + Uracil  (cytosol)
   Genes: WP_019636593.1 or WP_019637825.1 or WP_026342146.1

101. Xylose isomerase, EC 5.3.1.5
   D-Xylose <=> D-Xylulose  (cytosol)
   Genes: WP_019637313.1

102. Xylulokinase, EC 2.7.1.17
   ATP + D-Xylulose => ADP + H+ + D-Xylulose 5-phosphate  (cytosol)
   Genes: WP_019637314.1

Genes: WP_019639297.1, WP_019636475.1, WP_019638005.1, WP_019638164.1, WP_019639492.1, WP_019640301.1, WP_019637917.1, WP_019636593.1, WP_019638547.1, WP_019637659.1, WP_019638499.1, WP_019635943.1, WP_019640503.1, WP_019637913.1, WP_019640586.1, WP_019636054.1, WP_019638585.1, WP_019636647.1, WP_019635451.1, WP_019635253.1, WP_019636082.1, WP_019636573.1, WP_019637272.1, WP_019637382.1, WP_019638360.1, WP_019639374.1, WP_019639376.1, WP_019639431.1, WP_019640165.1, WP_019637825.1, WP_026342146.1, WP_019636804.1, WP_019638341.1, WP_019636592.1, WP_019637827.1, WP_019638756.1, WP_019637630.1, WP_026342099.1, WP_019636055.1, WP_019636350.1, WP_019637224.1, WP_019637398.1, WP_019639664.1, WP_026342113.1, WP_019637929.1, WP_019638546.1, WP_026342510.1, WP_019636841.1, WP_019639873.1, WP_019635428.1, WP_019637251.1, WP_019638161.1, WP_019638463.1, WP_019640523.1, WP_019639365.1, WP_019636766.1, WP_019638543.1, WP_033404313.1, WP_019640502.1, WP_019637397.1, WP_019638755.1, WP_051107673.1, WP_019638611.1, WP_019640126.1, WP_019639372.1, WP_019638970.1, WP_019636878.1, WP_026342410.1, WP_019635960.1, WP_019636839.1, WP_019640458.1, WP_019640518.1, WP_019635297.1, WP_019637924.1, WP_019636181.1, WP_019635165.1, WP_019637985.1, WP_019639529.1, WP_019640294.1, WP_019636483.1, WP_019637945.1, WP_019638165.1, WP_019637283.1, WP_019639127.1, WP_019639128.1, WP_019638810.1, WP_019640686.1, WP_019635587.1, WP_019640103.1, WP_019637629.1, WP_019636650.1, WP_019640119.1, WP_019636649.1, WP_019638014.1, WP_019639628.1, WP_019636056.1, WP_019638015.1, WP_019639626.1, WP_019638013.1, WP_019639627.1, WP_019640504.1, WP_019639578.1, WP_019638470.1, WP_019638556.1, WP_019638560.1, WP_019639872.1, WP_019637313.1, WP_019637314.1

Subsystem: Alternate Carbon Metabolism